Organism: Lactococcus garvieae Lg2. Proteins placed by automatic annotation (unreviewed entries).

Sub-pathway: ppGpp from GTP
Step 1 of 2: GTP diphosphokinase (EC 2.7.6.5). Genes: LCGL_0058 (F9VGN5)
  GTP + ATP = guanosine 3'-diphosphate 5'-triphosphate + AMP [RHEA:22088]

Not placed at a step:
Other members. Genes: LCGL_0239 (F9VBJ8), LCGL_0613 (F9VCM2)

Pathway: ppGpp biosynthesis (purine metabolism) in Lactococcus garvieae Lg2.
